A KEGG organism pathway
Organism: Flavobacterium plurextorum (Prokaryotes > Bacteria > Bacteroidota > Flavobacterium)
Projected from a reference pathway through KEGG orthologs, so not all of it need apply to this organism.

## Genes
NLG42_12695: endonuclease III [K10773; EC 3.2.2.-, 4.2.99.18]
NLG42_14955: endonuclease III [K10773; EC 3.2.2.-, 4.2.99.18]
NLG42_15530: uracil-DNA glycosylase [K03648; EC 3.2.2.27]
mutY (NLG42_07390): A/G-specific adenine glycosylase [K03575; EC 3.2.2.31]
NLG42_07105: DNA-3-methyladenine glycosylase 2 family protein [K01247; EC 3.2.2.21]
NLG42_07755: DNA-3-methyladenine glycosylase I [K01246; EC 3.2.2.20]
NLG42_03950: exodeoxyribonuclease III [K01142; EC 3.1.11.2]
polA (NLG42_07820): DNA polymerase I [K02335; EC 2.7.7.7]
recJ (NLG42_02850): single-stranded-DNA-specific exonuclease RecJ [K07462; EC 3.1.-.-]
ligA (NLG42_14695): NAD-dependent DNA ligase LigA [K01972; EC 6.5.1.2]

Name of this pathway: Base excision repair - Flavobacterium plurextorum
KEGG pathway fplu03410
Class: Genetic Information Processing > Replication and repair

Base excision repair (BER) is the predominant DNA damage repair pathway for the processing of small base lesions, derived from oxidation and alkylation damages. BER is normally defined as DNA repair initiated by lesion-specific DNA glycosylases and completed by either of the two sub-pathways: short-patch BER where only one nucleotide is replaced and long-patch BER where 2-13 nucleotides are replaced. Each sub-pathway of BER relies on the formation of protein complexes that assemble at the site of the DNA lesion and facilitate repair in a coordinated fashion. This process of complex formation appears to provide an increase in specificity and efficiency to the BER pathway, thereby facilitating the maintenance of genome integrity by preventing the accumulation of highly toxic repair intermediates.
